N(7)-methylguanine-tRNA biosynthesis in Prevotella nigrescens CC14M

Class: tRNA modification. Proteins placed by automatic annotation (unreviewed entries).

Member: tRNA (guanine(46)-N(7))-methyltransferase (EC 2.1.1.33). Genes: trmB (HMPREF1173_01068, V8CNS3)
  guanosine(46) in tRNA + S-adenosyl-L-methionine = N(7)-methylguanosine(46) in tRNA + S-adenosyl-L-homocysteine [RHEA:42708]
